L-histidine degradation into L-glutamate in Marilutibacter spongiae

Class: Amino-acid degradation. Proteins placed by automatic annotation (unreviewed entries).

Sub-pathway: N-formimidoyl-L-glutamate from L-histidine
Step 2 of 3: urocanate hydratase (EC 4.2.1.49). Genes: hutU (H4F98_04060, A0A7W3TK14)
  4-imidazolone-5-propanoate = trans-urocanate + H2O [RHEA:13101]
Step 3 of 3: imidazolonepropionase (EC 3.5.2.7). Genes: hutI (H4F98_03980, A0A7W3TJX6)
  4-imidazolone-5-propanoate + H2O = N-formimidoyl-L-glutamate [RHEA:23660]
